Organism: Vibrio nereis. Proteins placed by automatic annotation (unreviewed entries).

Sub-pathway: CMP-3-deoxy-D-manno-octulosonate from 3-deoxy-D-manno-octulosonate and CTP
Step 1 of 1: 3-deoxy-manno-octulosonate cytidylyltransferase (EC 2.7.7.38). Genes: kdsB (AKJ17_09990, A0A0M0HPU1)
  3-deoxy-alpha-D-manno-oct-2-ulosonate + CTP = CMP-3-deoxy-beta-D-manno-octulosonate + diphosphate [RHEA:23448]

Pathway: CMP-3-deoxy-D-manno-octulosonate biosynthesis (nucleotide-sugar biosynthesis) in Vibrio nereis.
